A KEGG organism pathway
Organism: Enterococcus thailandicus (Prokaryotes > Bacteria > Bacilli > Enterococcus)
The steps and any description are KEGG's general ones. This genome's genes are matched to them by orthology.

Genes:
- CK496_10945: preprotein translocase subunit SecE [K03073]
- CK496_02920: preprotein translocase subunit SecG [K03075]
- CK496_00430: preprotein translocase subunit SecY [K03076]
- yajC (CK496_00990): preprotein translocase subunit YajC [K03210]
- CK496_03350: OxaA precursor [K03217]
- CK496_12485: protein translocase component YidC [K03217]
- CK496_03075: preprotein translocase subunit SecA [K03070; EC 7.4.2.8]
- CK496_00565: signal recognition particle-docking protein FtsY [K03110]
- CK496_03605: signal recognition particle protein [K03106; EC 3.6.5.4]

Name of this pathway: Bacterial secretion system - Enterococcus thailandicus
KEGG pathway eth03070
Class: Environmental Information Processing > Membrane transport
